Glycerolipid metabolism in unclassified Clostridiales 2 (metagenomic species pangenome msp_1189)
Subsystem of Gut microbiome atlas model msp_1189, a genome-scale metabolic model of unclassified Clostridiales 2 (metagenomic species pangenome msp_1189). It holds 11 reactions.
The model file names no subsystems; reactions are grouped by the subsystem or pathway that their identifiers have in BiGG, VMH, KEGG or MetaCyc, so a group may be only a fragment of its pathway.

- ATP + Glycerone → ADP + Glycerone-phosphate in the cytosol. ATP:glycerone phosphotransferase (EC 2.7.1.29), no gene assigned.
- NADH + H+ + Glycerone → NAD + Glycerol in the cytosol. Glycerol:NAD+ oxidoreductase (EC 1.1.1.6), no gene assigned.
- NADH + H+ + D-Glyceraldehyde → NAD + Glycerol in the cytosol. Glycerol:NAD+ oxidoreductase (EC 1.1.1.1, 1.1.1.2, 1.1.1.21, 1.1.1.72), no gene assigned.
- NADPH + H+ + D-Glyceraldehyde → NADP + Glycerol in the cytosol. Glycerol:NADP+ oxidoreductase (EC 1.1.1.1, 1.1.1.2, 1.1.1.21, 1.1.1.72), no gene assigned.
- Glycerol-3-phosphate + Acyl-CoA → CoA + 1-Acyl-sn-glycerol 3-phosphate in the cytosol. acyl-CoA:sn-glycerol-3-phosphate 1-O-acyltransferase (EC 2.3.1.15), no gene assigned.
- 1-Acyl-sn-glycerol 3-phosphate + Acyl-CoA → CoA + 1,2-diacyl-sn-glycerol 3-phosphate in the cytosol. 1-acylglycerol-3-phosphate O-acyltransferase (EC 2.3.1.51), no gene assigned.
- ATP + 1,2-Diacyl-sn-glycerol → ADP + 1,2-diacyl-sn-glycerol 3-phosphate in the cytosol. ATP:1,2-diacylglycerol 3-phosphotransferase (EC 2.7.1.107), no gene assigned.
- H2O + 1,2-Diacyl-sn-glycerol → Carboxylic acid + H+ + Glyceride in the cytosol. 1,2-Diacyl-sn-glycerol acylhydrolase (EC 3.1.1.3, 3.1.1.79), no gene assigned.
- UDP-glucose + 1,2-Diacyl-sn-glycerol ⇌ UDP + Glcbeta1->3acyl2Gro in the cytosol. UDPglucose:1,2-diacylglycerol 3-D-glucosyltransferase (EC 2.4.1.157), no gene assigned.
- UDP-glucose + Glcbeta1->3acyl2Gro ⇌ UDP + Diglucosyl-diacylglycerol in the cytosol. Diglucosyl diacylglycerol synthase (EC 2.4.1.-), no gene assigned.
- H2O + DGDG → Galactose + MGDG in the cytosol. Digalactosyl-diacylglycerol galactohydrolase (EC 3.2.1.22), no gene assigned.